Organism: Petunia axillaris
Source: MapMan bin assignment (PLAZA 5.0)

Genes assigned to this bin (1):
- Peaxi162Scf00005g04811

MapMan bin: Protein homeostasis > proteolysis > serine-type peptidase activities > S8-class protease (subtilisin) families > protease (SBT6.1)
Identifier: 19.4.2.1.6
Parent bin: Protein homeostasis > proteolysis > serine-type peptidase activities > S8-class protease (subtilisin) families
